Organism: Thalassospira alkalitolerans. Proteins placed by automatic annotation (unreviewed entries).

Member: UDP-N-acetylglucosamine diphosphorylase (EC 2.7.7.23); glucosamine-1-phosphate N-acetyltransferase (EC 2.3.1.157). Genes: glmU (TALK_21025, A0A1Y2L8P5)
  N-acetyl-alpha-D-glucosamine 1-phosphate + UTP + H(+) = UDP-N-acetyl-alpha-D-glucosamine + diphosphate [RHEA:13509]
  alpha-D-glucosamine 1-phosphate + acetyl-CoA = N-acetyl-alpha-D-glucosamine 1-phosphate + CoA + H(+) [RHEA:13725]
Member: UDP-3-O-(3-hydroxymyristoyl)glucosamine N-acyltransferase (EC 2.3.1.191). Genes: lpxD (TALK_07445, A0A1Y2LCX4)
  a UDP-3-O-[(3R)-3-hydroxyacyl]-alpha-D-glucosamine + a (3R)-hydroxyacyl-[ACP] = a UDP-2-N,3-O-bis[(3R)-3-hydroxyacyl]-alpha-D-glucosamine + holo-[ACP] + H(+) [RHEA:53836]
Member: lipid-A-disaccharide synthase (EC 2.4.1.182). Genes: lpxB (TALK_07425, A0A1Y2LDF1)
  a lipid X + a UDP-2-N,3-O-bis[(3R)-3-hydroxyacyl]-alpha-D-glucosamine = a lipid A disaccharide + UDP + H(+) [RHEA:67828]

Pathway: LPS lipid A biosynthesis (bacterial outer membrane biogenesis) in Thalassospira alkalitolerans.
